D-Amino acid metabolism - Prodigiosinella confusarubida ATCC 39006
KEGG pathway sera00470
Organism: Prodigiosinella confusarubida ATCC 39006 (Prokaryotes > Bacteria > Enterobacteria > Prodigiosinella)
The steps and any description are KEGG's general ones. This genome's genes are matched to them by orthology.
Class: Metabolism > Metabolism of other amino acids

[Reactions]
- D-Ornithine <=> 5-Amino-2-oxopentanoic acid. D-Ornithine + 2-Oxo acid <=> 5-Amino-2-oxopentanoic acid + D-Amino acid (R02459, EC 2.6.1.21). Catalysed by D-alanine transaminase: Ser39006_009980.
- D-Arginine <=> 5-Guanidino-2-oxopentanoate. D-Arginine + 2-Oxo acid <=> 5-Guanidino-2-oxopentanoate + D-Amino acid (R02924, EC 2.6.1.21). Catalysed by D-alanine transaminase: Ser39006_009980.
- L-Arginine <=> D-Arginine (R00567, EC 5.1.1.10). Catalysed by amino-acid racemase: Ser39006_018430.
- L-Alanine <=> D-Alanine (R00401, EC 5.1.1.1). Catalysed by alanine racemase: alr (Ser39006_006620).
- D-Alanine <=> Pyruvate. D-Alanine + 2-Oxoglutarate <=> Pyruvate + D-Glutamate (R01148, EC 2.6.1.21). Catalysed by D-alanine transaminase: Ser39006_009980.
- D-Alanine => D-Alanyl-D-alanine. ATP + 2 D-Alanine <=> ADP + Orthophosphate + D-Alanyl-D-alanine (R01150, EC 6.3.2.4). Catalysed by D-alanine-D-alanine ligase: ddl (Ser39006_006175), Ser39006_021325.
- D-Alanine <=> Pyruvate. D-Amino acid + Pyruvate <=> 2-Oxo acid + D-Alanine (R01344, EC 2.6.1.21). Catalysed by D-alanine transaminase: Ser39006_009980.
- D-Alanine => O-D-Alanyl-poly(ribitol phosphate). ATP + D-Alanine + Poly(ribitol phosphate) <=> AMP + Diphosphate + O-D-Alanyl-poly(ribitol phosphate) (R02718, EC 6.1.1.13). Catalysed by D-alanine--poly(phosphoribitol) ligase subunit 1: Ser39006_016200, Ser39006_016205.
- L-Aspartate <=> D-Aspartate (R00491, EC 5.1.1.13). Catalysed by aspartate racemase: Ser39006_017430.
- L-Glutamine <=> D-Glutamine (R00579, EC 5.1.1.10). Catalysed by amino-acid racemase: Ser39006_018430.
- D-Glutamate => UDP-N-acetylmuramoyl-L-alanyl-D-glutamate. ATP + UDP-N-acetylmuramoyl-L-alanine + D-Glutamate <=> ADP + Orthophosphate + UDP-N-acetylmuramoyl-L-alanyl-D-glutamate (R02783, EC 6.3.2.9). Catalysed by UDP-N-acetylmuramoylalanine--D-glutamate ligase: Ser39006_006155.
- D-Glutamate => N-Acetyl-D-glutamate. D-Glutamate + Acetyl-CoA <=> N-Acetyl-D-glutamate + CoA (R13096, EC 2.3.1.-). Catalysed by D-glutamate N-acetyltransferase: Ser39006_001735, Ser39006_009990.
- N-Acetyl-D-glutamate <=> N-Acetyl-L-glutamate (R13097, EC 5.1.1.25). Catalysed by L-Ala-D/L-Glu epimerase / N-acetyl-D-glutamate racemase: Ser39006_001730, Ser39006_009985.
- L-Glutamate <=> D-Glutamate (R00260, EC 5.1.1.3). Catalysed by glutamate racemase: Ser39006_003635.
- L-Serine <=> D-Serine (R00589, EC 5.1.1.10). Catalysed by amino-acid racemase: Ser39006_018430.
- L-Ornithine <=> D-Ornithine (R00672, EC 5.1.1.10). Catalysed by amino-acid racemase: Ser39006_018430.
- D-Phenylalanine => Phenylpyruvate. D-Phenylalanine + H2O + Quinone <=> Phenylpyruvate + Ammonia + Hydroquinone (R01374, EC 1.4.5.1). Catalysed by D-amino-acid dehydrogenase: Ser39006_014080.
- D-Phenylalanine <=> Phenylpyruvate. D-Phenylalanine + 2-Oxoglutarate <=> Phenylpyruvate + D-Glutamate (R01582, EC 2.6.1.21). Catalysed by D-alanine transaminase: Ser39006_009980.
- L-Cysteine <=> D-Cysteine (R00903, EC 5.1.1.10). Catalysed by amino-acid racemase: Ser39006_018430.
- LL-2,6-Diaminoheptanedioate <=> meso-2,6-Diaminoheptanedioate (R02735, EC 5.1.1.7). Catalysed by diaminopimelate epimerase: Ser39006_004085.
- meso-2,6-Diaminoheptanedioate => L-Lysine. meso-2,6-Diaminoheptanedioate <=> L-Lysine + CO2 (R00451, EC 4.1.1.20). Catalysed by diaminopimelate decarboxylase: Ser39006_006715, Ser39006_016230, lysA (Ser39006_017320).
- L-Lysine <=> D-Lysine (R00460, EC 5.1.1.10). Catalysed by amino-acid racemase: Ser39006_018430.
- D-Lysine => 6-Amino-2-oxohexanoate. D-Lysine + 2-Oxo acid <=> 6-Amino-2-oxohexanoate + D-Amino acid (R02851, EC 2.6.1.21). Catalysed by D-alanine transaminase: Ser39006_009980.
